A KEGG organism pathway
Organism: Phocoena phocoena (harbor porpoise) (Eukaryotes > Animals > Mammals > Artiodactyla)
The steps and any description are KEGG's general ones. This genome's genes are matched to them by orthology.
Only part of this genome's gene assignments is listed here.

Reaction sequence 1:
1. Dolichyl phosphate => N-Acetyl-D-glucosaminyldiphosphodolichol. UDP-N-acetyl-alpha-D-glucosamine + Dolichyl phosphate <=> UMP + N-Acetyl-D-glucosaminyldiphosphodolichol (R05969, EC 2.7.8.15). Catalysed by UDP-N-acetylglucosamine--dolichyl-phosphate N-acetylglucosaminephosphotransferase: DPAGT1 (136126623).
2. N-Acetyl-D-glucosaminyldiphosphodolichol => N,N'-Chitobiosyldiphosphodolichol. UDP-N-acetyl-D-glucosamine + N-Acetyl-D-glucosaminyldiphosphodolichol <=> UDP + N,N'-Chitobiosyldiphosphodolichol (R05970, EC 2.4.1.141). Catalysed by beta-1,4-N-acetylglucosaminyltransferase: 136142227; beta-1,4-N-acetylglucosaminyltransferase: ALG14 (136137270).
3. N,N'-Chitobiosyldiphosphodolichol => (GlcNAc)2 (Man)1 (PP-Dol)1. GDP-D-mannose + N,N'-Chitobiosyldiphosphodolichol <=> GDP + G00003 (R05972, EC 2.4.1.142). Catalysed by beta-1,4-mannosyltransferase: ALG1 (136135179).
4. (GlcNAc)2 (Man)1 (PP-Dol)1 => (GlcNAc)2 (Man)2 (PP-Dol)1. GDP-D-mannose + G00003 <=> GDP + G00004 (R05973, EC 2.4.1.132). Catalysed by alpha-1,3/alpha-1,6-mannosyltransferase: ALG2 (136124704).
5. (GlcNAc)2 (Man)2 (PP-Dol)1 => (GlcNAc)2 (Man)3 (PP-Dol)1. GDP-D-mannose + G00004 <=> GDP + G00005 (R06238, EC 2.4.1.257). Catalysed by alpha-1,3/alpha-1,6-mannosyltransferase: ALG2.
6. (GlcNAc)2 (Man)3 (PP-Dol)1 => (GlcNAc)2 (Man)4 (PP-Dol)1. G00005 + GDP-D-mannose <=> G10526 + GDP (R06127, EC 2.4.1.131). Catalysed by alpha-1,2-mannosyltransferase: ALG11 (136137509).
7. (GlcNAc)2 (Man)4 (PP-Dol)1 => (GlcNAc)2 (Man)5 (PP-Dol)1. G10526 + GDP-D-mannose <=> G00006 + GDP (R06128, EC 2.4.1.131). Catalysed by alpha-1,2-mannosyltransferase: ALG11.
8. (GlcNAc)2 (Man)5 (PP-Dol)1 => (GlcNAc)2 (Man)6 (PP-Dol)1. Dolichyl phosphate D-mannose + G00006 <=> Dolichyl phosphate + G10595 (R06258, EC 2.4.1.258). Catalysed by alpha-1,3-mannosyltransferase: ALG3 (136122533).
9. (GlcNAc)2 (Man)6 (PP-Dol)1 => (GlcNAc)2 (Man)7 (PP-Dol)1. Dolichyl phosphate D-mannose + G10595 <=> Dolichyl phosphate + G10596 (R06259, EC 2.4.1.259). Catalysed by alpha-1,2-mannosyltransferase: ALG9 (136126326).
10. (GlcNAc)2 (Man)7 (PP-Dol)1 => (GlcNAc)2 (Man)8 (PP-Dol)1. Dolichyl phosphate D-mannose + G10596 <=> Dolichyl phosphate + G10597 (R06260, EC 2.4.1.260). Catalysed by alpha-1,6-mannosyltransferase: ALG12 (136131066).
11. (GlcNAc)2 (Man)8 (PP-Dol)1 => (GlcNAc)2 (Man)9 (PP-Dol)1. Dolichyl phosphate D-mannose + G10597 <=> Dolichyl phosphate + G00007 (R06261, EC 2.4.1.261). Catalysed by alpha-1,2-mannosyltransferase: ALG9.
12. From the substrate of step 1: Dolichyl phosphate => Dolichyl beta-D-glucosyl phosphate. UDP-glucose + Dolichyl phosphate <=> UDP + Dolichyl beta-D-glucosyl phosphate (R01005, EC 2.4.1.117). Catalysed by dolichyl-phosphate beta-glucosyltransferase: ALG5 (136137590).
13. Dolichyl beta-D-glucosyl phosphate + (GlcNAc)2 (Man)9 (PP-Dol)1 => (Glc)1 (GlcNAc)2 (Man)9 (PP-Dol)1. Dolichyl D-glucosyl phosphate + G00007 <=> Dolichyl phosphate + G10598 (R06262, EC 2.4.1.267). Catalysed by alpha-1,3-glucosyltransferase: ALG6 (136132791).
14. (Glc)1 (GlcNAc)2 (Man)9 (PP-Dol)1 => (Glc)2 (GlcNAc)2 (Man)9 (PP-Dol)1. Dolichyl D-glucosyl phosphate + G10598 <=> Dolichyl phosphate + G10599 (R06263, EC 2.4.1.265). Catalysed by alpha-1,3-glucosyltransferase: ALG8 (136127621).
15. (Glc)2 (GlcNAc)2 (Man)9 (PP-Dol)1 => (Glc)3 (GlcNAc)2 (Man)9 (PP-Dol)1. Dolichyl D-glucosyl phosphate + G10599 <=> Dolichyl phosphate + G00008 (R06264, EC 2.4.1.256). Catalysed by alpha-1,2-glucosyltransferase: ALG10 (136130890).

Reaction sequence 2:
1. (GlcNAc)3 (Man)5 (Asn)1 => (GlcNAc)3 (Man)3 (Asn)1. G00013 + 2 H2O <=> G00014 + 2 alpha-D-Mannose (R05984, EC 3.2.1.114). Catalysed by alpha-mannosidase II: MAN2A2 (136117960), MAN2A1 (136119950).
2. (GlcNAc)3 (Man)3 (Asn)1 => (GlcNAc)4 (Man)3 (Asn)1. UDP-N-acetyl-D-glucosamine + G00014 <=> UDP + G00015 (R05985, EC 2.4.1.143). Catalysed by alpha-1,6-mannosyl-glycoprotein beta-1,2-N-acetylglucosaminyltransferase: MGAT2 (136118969).
3. (GlcNAc)4 (Man)3 (Asn)1 => (GlcNAc)5 (Man)3 (Asn)1. UDP-N-acetyl-D-glucosamine + G00015 <=> UDP + G00019 (R05986, EC 2.4.1.144). Catalysed by beta-1,4-mannosyl-glycoprotein beta-1,4-N-acetylglucosaminyltransferase: MGAT3 (136131237).
4. From the product of step 2: (GlcNAc)4 (Man)3 (Asn)1 => (GlcNAc)5 (Man)3 (Asn)1. UDP-N-acetyl-D-glucosamine + G00015 <=> UDP + G00020 (R05987, EC 2.4.1.145). Catalysed by alpha-1,3-mannosylglycoprotein beta-1,4-N-acetylglucosaminyltransferase A/B: MGAT4B (136120591), MGAT4A (136133511).
5. (GlcNAc)5 (Man)3 (Asn)1 => (GlcNAc)6 (Man)3 (Asn)1. UDP-N-acetyl-D-glucosamine + G00020 <=> UDP + G00021 (R05991, EC 2.4.1.155). Catalysed by alpha-1,3(6)-mannosylglycoprotein beta-1,6-N-acetyl-glucosaminyltransferase: MGAT5 (136125685); mannosyl alpha-1,6-glycoprotein beta-1,6-N-acetyl-glucosaminyltransferase, isozyme B: MGAT5B (136138306).
6. (GlcNAc)6 (Man)3 (Asn)1 => (GlcNAc)7 (Man)3 (Asn)1. UDP-N-acetyl-D-glucosamine + G00021 <=> UDP + G00022 (R05992, EC 2.4.1.201). Catalysed by alpha-1,3-mannosylglycoprotein beta-1,4-N-acetylglucosaminyltransferase C: MGAT4C (136130823).
7. From the product of step 2: (GlcNAc)4 (Man)3 (Asn)1 => Core fucose. GDP-L-fucose + G00015 <=> GDP + Core fucose (R05988, EC 2.4.1.68). Catalysed by glycoprotein 6-alpha-L-fucosyltransferase: FUT8 (136117972).
8. Core fucose => (Gal)2 (GlcNAc)4 (LFuc)1 (Man)3 (Asn)1. 2 UDP-D-galactose + Core fucose <=> 2 UDP + G00017 (R05989, EC 2.4.1.38). Catalysed by beta-1,4-galactosyltransferase 1: B4GALT1 (136125193); beta-1,4-galactosyltransferase 2: B4GALT2 (136123370); beta-1,4-galactosyltransferase 3: B4GALT3 (136121801).
9. (Gal)2 (GlcNAc)4 (LFuc)1 (Man)3 (Asn)1 => DS 3. 2 CMP-N-acetylneuraminate + G00017 <=> 2 CMP + DS 3 (R05990, EC 2.4.3.1). Catalysed by beta-galactoside alpha-2,6-sialyltransferase (sialyltransferase 1): ST6GAL1 (136122249).

Reaction sequence 3:
1. (Glc)3 (GlcNAc)2 (Man)9 (Asn)1 => (Glc)2 (GlcNAc)2 (Man)9 (Asn)1. H2O + G00009 <=> beta-D-Glucose + G00171 (R05979, EC 3.2.1.106). Catalysed by mannosyl-oligosaccharide glucosidase: MOGS (136134070).
2. (Glc)2 (GlcNAc)2 (Man)9 (Asn)1 => (Glc)1 (GlcNAc)2 (Man)9 (Asn)1. H2O + G00171 <=> D-Glucose + G00010 (R05980, EC 3.2.1.207). Catalysed by mannosyl-oligosaccharide alpha-1,3-glucosidase: GANAB (136126787).
3. (Glc)1 (GlcNAc)2 (Man)9 (Asn)1 => (GlcNAc)2 (Man)9 (Asn)1. H2O + G00010 <=> D-Glucose + G00011 (R05981, EC 3.2.1.207). Catalysed by mannosyl-oligosaccharide alpha-1,3-glucosidase: GANAB.
4. (GlcNAc)2 (Man)9 (Asn)1 => (GlcNAc)2 (Man)8 (Asn)1. H2O + G00011 <=> D-Mannose + G10694 (R06722, EC 3.2.1.209). Catalysed by endoplasmic reticulum Man9GlcNAc2 1,2-alpha-mannosidase: MAN1B1 (136124381).
5. (GlcNAc)2 (Man)8 (Asn)1 => (GlcNAc)2 (Man)5 (Asn)1. G10694 + 3 H2O <=> G00012 + 3 D-Mannose (R12479, EC 3.2.1.113). Catalysed by mannosyl-oligosaccharide alpha-1,2-mannosidase: MAN1A2 (136123798), MAN1C1 (136124602), MAN1A1 (136131974).

Further reactions:
  (Glc)3 (GlcNAc)2 (Man)9 (PP-Dol)1 + Protein asparagine => Dolichyl diphosphate + (Glc)3 (GlcNAc)2 (Man)9 (Asn)1. Protein asparagine + G00008 <=> Dolichyl diphosphate + G00009 (R05976, EC 2.4.99.18). Catalysed by dolichyl-diphosphooligosaccharide---protein glycosyltransferase subunit 4: 136127538, OST4 (136134085); dolichyl-diphosphooligosaccharide---protein glycosyltransferase: STT3A (136126308), STT3B (136128946); dolichyl-diphosphooligosaccharide---protein glycosyltransferase subunit 1 (ribophorin I): RPN1 (136128715); dolichyl-diphosphooligosaccharide---protein glycosyltransferase subunit 2 (ribophorin II): RPN2 (136135613); dolichyl-diphosphooligosaccharide---protein glycosyltransferase subunit DAD1/OST2: DAD1 (136118309); dolichyl-diphosphooligosaccharide---protein glycosyltransferase subunit DDOST/WBP1: DDOST (136140275); dolichyl-diphosphooligosaccharide---protein glycosyltransferase subunit MAGT1/TUSC3: TUSC3 (136141931), MAGT1 (136142155); oligosaccharyltransferase complex subunit OSTC: OSTC (136123478); transmembrane protein 258: TMEM258 (136127470); dolichyl-diphosphooligosaccharide--protein glycosyltransferase subunit KCP2: KRTCAP2 (136131567).
  Dolichol => Dolichyl phosphate. CTP + Dolichol <=> CDP + Dolichyl phosphate (R01018, EC 2.7.1.108). Catalysed by dolichol kinase: DOLK (136124625).
  GDP-mannose + Dolichyl phosphate => Dolichyl phosphate D-mannose. GDP-mannose + Dolichyl phosphate <=> GDP + Dolichyl phosphate D-mannose (R01009, EC 2.4.1.83). Catalysed by dolichol phosphate-mannose biosynthesis regulatory protein: DPM2 (136125139); dolichol-phosphate mannosyltransferase subunit 3: DPM3 (136133423).
  (GlcNAc)2 (Man)5 (Asn)1 => (GlcNAc)3 (Man)5 (Asn)1. UDP-N-acetyl-D-glucosamine + G00012 <=> UDP + G00013 (R05983, EC 2.4.1.101). Catalysed by alpha-1,3-mannosyl-glycoprotein beta-1,2-N-acetylglucosaminyltransferase: MGAT1 (136120100).
  Dolichyl diphosphate => Dolichyl phosphate. Dolichyl diphosphate + H2O <=> Dolichyl phosphate + Orthophosphate (R01004, EC 3.6.1.43). Catalysed by dolichyldiphosphatase: DOLPP1 (136124502).
  Polyprenol => Dolichol. Dolichol + NADP+ <=> Polyprenol + NADPH + H+ (R12299, EC 1.3.1.94). Catalysed by 3-oxo-5-alpha-steroid 4-dehydrogenase 3 / polyprenol reductase: SRD5A3 (136123872).
  Polyprenol => ditrans,polycis-Polyprenal. Polyprenol + NAD+ <=> ditrans,polycis-Polyprenal + NADH + H+ (R13402, EC 1.1.1.441). Catalysed by polyprenol dehydrogenase [NAD(P)H]: DHRSX (136142743).
  ditrans,polycis-Polyprenal => Dolichal. Dolichal + NADP+ <=> ditrans,polycis-Polyprenal + NADPH + H+ (R13444, EC 1.3.1.94). Catalysed by 3-oxo-5-alpha-steroid 4-dehydrogenase 3 / polyprenol reductase: SRD5A3.
  Dolichal => Dolichol. Dolichol + NADP+ <=> Dolichal + NADPH + H+ (R13403, EC 1.1.1.441). Catalysed by polyprenol dehydrogenase [NAD(P)H]: DHRSX.

Interactions and regulation (reference wiring, genes placed by orthology):
  Key: -> activation, -| inhibition, => induced expression, =| repressed expression, --- binding, -+- dissociation, ..> indirect effect, -/- lost interaction, ... state change.
  MAN1B1 is linked to MAN1A2/MAN1C1/MAN1A1 (relation type not given)
  MAN1A2/MAN1C1/MAN1A1 is linked to MGAT1 (relation type not given)

Other genes on the map:
  ST6GAL2 (136133894): beta-galactoside alpha-2,6-sialyltransferase (sialyltransferase 2) [K00779; EC 2.4.3.1]

Name of this pathway: N-Glycan biosynthesis - Phocoena phocoena (harbor porpoise)
KEGG pathway pphc00510
Class: Metabolism > Glycan biosynthesis and metabolism

Modules complete in this genome:
  N-glycan precursor biosynthesis (M00055)
  N-glycosylation by oligosaccharyltransferase (M00072)
  N-glycan precursor trimming (M00073)
  N-glycan biosynthesis, complex type (M00075)
